GMP biosynthesis in Taylorella asinigenitalis MCE3

Class: Purine metabolism. Proteins placed by automatic annotation (unreviewed entries).

Sub-pathway: GMP from XMP (L-Gln route)
Step 1 of 1: GMP synthase (glutamine-hydrolyzing) (EC 6.3.5.2). Genes: guaA (TASI_0720, G4Q9F4)
  XMP + L-glutamine + ATP + H2O = GMP + L-glutamate + AMP + diphosphate + 2 H(+) [RHEA:11680]
